Organism: Wolinella succinogenes DSM 1740, genome GCF_000196135.1 (Campylobacterota); 7 of 12 orthologous groups of one pathway present.

- ribA, GTP cyclohydrolase II (COG0807; EC 3.5.4.25): WS_RS05715 (WP_011139066.1, 189 aa), WS_RS05840 (WP_011139091.1, 347 aa)
  GTP + 4 H2O = 2,5-diamino-6-hydroxy-4-(5-phosphoribosylamino)-pyrimidine + formate + 2 phosphate + 3 H(+)
- RibD1, Diaminohydroxyphosphoribosylaminopyrimidine deaminase (COG0117; EC 3.5.4.26): WS_RS09500 (WP_158305215.1, 331 aa)
  2,5-diamino-6-hydroxy-4-(5-phosphoribosylamino)-pyrimidine + H2O + H(+) = 5-amino-6-(5-phospho-D-ribosylamino)uracil + NH4(+)
- RibD2, 5-amino-6-(5-phosphoribosylamino)uracil reductase (COG1985; EC 1.1.1.193): WS_RS09500 (WP_158305215.1, 331 aa)
  5-amino-6-(5-phospho-D-ribitylamino)uracil + NADP(+) = 5-amino-6-(5-phospho-D-ribosylamino)uracil + NADPH + H(+)
- RibB, 3,4-dihydroxy-2-butanone 4-phosphate synthase (COG0108; EC 4.1.99.12): WS_RS05840 (WP_011139091.1, 347 aa)
  D-ribulose 5-phosphate = (2S)-2-hydroxy-3-oxobutyl phosphate + formate + H(+)
- RibE, 6,7-dimethyl-8-ribityllumazine synthase (COG0054; EC 2.5.1.78): WS_RS01450 (WP_011138247.1, 156 aa)
  (2S)-2-hydroxy-3-oxobutyl phosphate + 5-amino-6-(D-ribitylamino)uracil = 6,7-dimethyl-8-(1-D-ribityl)lumazine + phosphate + 2 H2O + H(+)
- RibC, Riboflavin synthase (COG0307; EC 2.5.1.9): WS_RS09785 (WP_011139856.1, 202 aa)
  2 6,7-dimethyl-8-(1-D-ribityl)lumazine + H(+) = 5-amino-6-(D-ribitylamino)uracil + riboflavin
- RibF1, FAD synthase (COG0196; EC 2.7.7.2): WS_RS02865 (WP_011138518.1, 295 aa)
  FMN + ATP + H(+) = FAD + diphosphate
Not found in this genome: gch3 (COG2429), ArfB (COG1402), RibCA (COG1731), RifK (COG1339), RibL (COG0615)

Pathway or system: Riboflavin/FAD biosynthesis.
